Glycogen metabolism in Choanephora cucurbitarum

Class: Glycan biosynthesis. Proteins placed by automatic annotation (unreviewed entries).

Other members. Genes: Phka2 (A0J61_03759, A0A1C7NGQ0), Phka1 (A0J61_02177, A0A1C7NL25)
